MapMan bin: Redox homeostasis > ascorbate-based redox regulation > ascorbate metabolism > L-gulose and D-gluconorate biosynthesis pathways
Species: Durio zibethinus
Database: MapMan bin assignment (PLAZA 5.0)
Identifier: 10.5.6.2
Parent bin: Redox homeostasis > ascorbate-based redox regulation > ascorbate metabolism
Child terms with annotated genes: Redox homeostasis > ascorbate-based redox regulation > ascorbate metabolism > L-gulose and D-gluconorate biosynthesis pathways > L-gulono-1,4-lactone oxidase (GULLO) (3)

Redox homeostasis > ascorbate-based redox regulation > ascorbate metabolism > L-gulose and D-gluconorate biosynthesis pathways > L-gulono-1,4-lactone oxidase (GULLO) (3):
Duzib133G0728, Duzib138G0127, Duzib168G0883
